Organism: Homo sapiens

Components:
LY86 (Lymphocyte antigen 86, UniProt O95711)
DTWD1 (tRNA-uridine aminocarboxypropyltransferase 1, UniProt Q8N5C7)
ADAMTS14 (A disintegrin and metalloproteinase with thrombospondin motifs 14, UniProt Q8WXS8)
LTBP3 (Latent-transforming growth factor beta-binding protein 3, UniProt Q9NS15)

hu.MAP: huMAP3_08644.1
Evidence: machine learning method evidence used in automatic assertion (ECO:0008004)

Complex: Predicted complex ADAMTS14-DTWD1-LTBP3-LY86
Complex Portal accession: CPX-22924